# Naphthalene degradation - Massilia litorea
KEGG pathway mlir00626
Organism: Massilia litorea (Prokaryotes > Bacteria > Betaproteobacteria > Massilia)
Projected from a reference pathway through KEGG orthologs, so not all of it need apply to this organism.
Class: Metabolism > Xenobiotics biodegradation and metabolism

Reactions
1-Hydroxymethylnaphthalene => 1-Naphthaldehyde. 1-Hydroxymethylnaphthalene + NAD+ <=> 1-Naphthaldehyde + NADH + H+ (R06917, EC 1.1.1.1). Catalysed by S-(hydroxymethyl)glutathione dehydrogenase / alcohol dehydrogenase: LPB04_01960, LPB04_04585.
(2-Naphthyl)methanol => 2-Naphthaldehyde. (2-Naphthyl)methanol + NAD+ <=> 2-Naphthaldehyde + NADH + H+ (R06927, EC 1.1.1.1). Catalysed by S-(hydroxymethyl)glutathione dehydrogenase / alcohol dehydrogenase: LPB04_01960, LPB04_04585.
